Cysteine and methionine metabolism - Pseudomonas veronii
KEGG pathway pvr00270
Organism: Pseudomonas veronii (Prokaryotes > Bacteria > other Gammaproteobacteria > Pseudomonas)
Projected from a reference pathway through KEGG orthologs, so not all of it need apply to this organism.
Class: Metabolism > Amino acid metabolism

Methionine degradation (module M00035, complete in this genome):
Step 1: L-Methionine => S-Adenosyl-L-methionine. Orthophosphate + Diphosphate + S-Adenosyl-L-methionine <=> ATP + L-Methionine + H2O (R00177, EC 2.5.1.6). Catalysed by S-adenosylmethionine synthetase: PverR02_29275.
Step 2: S-Adenosyl-L-methionine => S-Adenosyl-L-homocysteine. S-Adenosyl-L-methionine + DNA cytosine <=> S-Adenosyl-L-homocysteine + 5-Methylcytosine in DNA (R04858, EC 2.1.1.37). Catalysed by DNA (cytosine-5)-methyltransferase 1: PverR02_21265, PverR02_05440.
Step 3: S-Adenosyl-L-homocysteine => L-Homocysteine. S-Adenosyl-L-homocysteine + H2O <=> Adenosine + L-Homocysteine (R00192, EC 3.13.2.1). Catalysed by adenosylhomocysteinase: PverR02_29325.
Step 4: L-Serine + L-Homocysteine => L-Cystathionine. L-Serine + L-Homocysteine <=> L-Cystathionine + H2O (R01290, EC 4.2.1.22). Catalysed by cystathionine beta-synthase: PverR02_17035.

Cysteine biosynthesis, serine => cysteine (module M00021, complete in this genome):
Step 1: L-Serine <=> O-Acetyl-L-serine. L-Serine + Acetyl-CoA <=> O-Acetyl-L-serine + CoA (R00586, EC 2.3.1.30). Catalysed by serine O-acetyltransferase: PverR02_23500, PverR02_25675, PverR02_01240.
Step 2: O-Acetyl-L-serine + Hydrogen sulfide => L-Cysteine. O-Acetyl-L-serine + Hydrogen sulfide <=> L-Cysteine + Acetate (R00897, EC 2.5.1.47). Catalysed by cysteine synthase: PverR02_06860, PverR02_23495, PverR02_07850.

Methionine biosynthesis, aspartate => homoserine => methionine (module M00017, partly present):
Step 1: L-Aspartate => 4-Phospho-L-aspartate. ATP + L-Aspartate <=> ADP + 4-Phospho-L-aspartate (R00480, EC 2.7.2.4). Catalysed by aspartate kinase: PverR02_24180, PverR02_20540.
Step 2: 4-Phospho-L-aspartate => L-Aspartate 4-semialdehyde. L-Aspartate 4-semialdehyde + Orthophosphate + NADP+ <=> 4-Phospho-L-aspartate + NADPH + H+ (R02291, EC 1.2.1.11). Catalysed by aspartate-semialdehyde dehydrogenase: PverR02_21530.
Step 3: L-Aspartate 4-semialdehyde <=> L-Homoserine. L-Homoserine + NAD+ <=> L-Aspartate 4-semialdehyde + NADH + H+ (R01773, EC 1.1.1.3). Catalysed by homoserine dehydrogenase: PverR02_25375. Alternatively: L-Homoserine + NADP+ <=> L-Aspartate 4-semialdehyde + NADPH + H+ (R01775, EC 1.1.1.3). Catalysed by homoserine dehydrogenase: PverR02_25375.
Step 4: L-Homoserine <=> O-Succinyl-L-homoserine. Succinyl-CoA + L-Homoserine <=> CoA + O-Succinyl-L-homoserine (R01777, EC 2.3.1.46). Catalysed by homoserine O-acetyltransferase/O-succinyltransferase: PverR02_29555, PverR02_15360.
Step 5: O-Succinyl-L-homoserine => L-Cystathionine. Reaction R03260. No gene is listed for this step.
Step 6: From the product of step 3: L-Homoserine => O-Phospho-L-homoserine. Reaction R01771. No gene is listed for this step.
Step 7: O-Phospho-L-homoserine => L-Cystathionine. Reaction R13363. No gene is listed for this step.
Step 8: L-Cystathionine => L-Homocysteine. L-Cystathionine + H2O <=> L-Homocysteine + Ammonia + Pyruvate (R01286, EC 4.4.1.13). Catalysed by cysteine-S-conjugate beta-lyase: PverR02_14035.
Step 9: L-Homocysteine => L-Methionine. 5-Methyltetrahydrofolate + L-Homocysteine <=> Tetrahydrofolate + L-Methionine (R00946, EC 2.1.1.13). Catalysed by 5-methyltetrahydrofolate--homocysteine methyltransferase: PverR02_17990. Alternatively: 5-Methyltetrahydropteroyltri-L-glutamate + L-Homocysteine <=> Tetrahydropteroyltri-L-glutamate + L-Methionine (R04405, EC 2.1.1.14). Catalysed by 5-methyltetrahydropteroyltriglutamate--homocysteine methyltransferase: PverR02_17565.

Further reactions:
5'-Methylthioadenosine => S-Methyl-5-thio-D-ribose 1-phosphate. 5'-Methylthioadenosine + Orthophosphate <=> Adenine + S-Methyl-5-thio-D-ribose 1-phosphate (R01402, EC 2.4.2.28). Catalysed by purine-nucleoside/S-methyl-5'-thioadenosine phosphorylase / adenosine deaminase: PverR02_04170, PverR02_03500.
S-Methyl-5-thio-D-ribose 1-phosphate <=> S-Methyl-5-thio-D-ribulose 1-phosphate (R04420, EC 5.3.1.23). Catalysed by methylthioribose-1-phosphate isomerase: PverR02_08490.
2-Hydroxy-3-keto-5-methylthiopentenyl-1-phosphate => 1,2-Dihydroxy-5-(methylthio)pent-1-en-3-one. 2-Hydroxy-3-keto-5-methylthiopentenyl-1-phosphate + H2O <=> 1,2-Dihydroxy-5-(methylthio)pent-1-en-3-one + Orthophosphate (R07394, EC 3.1.3.87). Catalysed by 2-hydroxy-3-keto-5-methylthiopentenyl-1-phosphate phosphatase: PverR02_05865.
1,2-Dihydroxy-5-(methylthio)pent-1-en-3-one => 4-Methylthio-2-oxobutanoic acid. 1,2-Dihydroxy-5-(methylthio)pent-1-en-3-one + Oxygen <=> 4-Methylthio-2-oxobutanoic acid + Formate (R07364, EC 1.13.11.54). Catalysed by 1,2-dihydroxy-3-keto-5-methylthiopentene dioxygenase: PverR02_22075.
4-Methylthio-2-oxobutanoic acid => L-Methionine. 4-Methylthio-2-oxobutanoic acid + L-Glutamate <=> L-Methionine + 2-Oxoglutarate (R07396, EC 2.6.1.57). Catalysed by aromatic-amino-acid transaminase: PverR02_21640.
L-Cystathionine <=> L-Cysteine. L-Cystathionine + H2O <=> L-Cysteine + Ammonia + 2-Oxobutanoate (R01001, EC 4.4.1.1). Catalysed by cystathionine gamma-lyase: PverR02_17040.
L-Methionine => Methanethiol. L-Methionine + H2O <=> Methanethiol + Ammonia + 2-Oxobutanoate (R00654, EC 4.4.1.11). Catalysed by methionine-gamma-lyase: PverR02_17855.
Methanethiol => L-Methionine. O-Acetyl-L-homoserine + Methanethiol <=> L-Methionine + Acetate (R00651, EC 2.5.1.49). Catalysed by O-acetylhomoserine (thiol)-lyase: PverR02_02340.
5'-Methylthioadenosine => 5'-S-Methyl-5'-thioinosine. 5'-Methylthioadenosine + H2O <=> 5'-S-Methyl-5'-thioinosine + Ammonia (R09660, EC 3.5.4.31). Catalysed by 5-methylthioadenosine/S-adenosylhomocysteine deaminase: PverR02_08485.
1,2-Dihydroxy-5-(methylthio)pent-1-en-3-one => 3-(Methylthio)propanoate. 1,2-Dihydroxy-5-(methylthio)pent-1-en-3-one + Oxygen <=> 3-(Methylthio)propanoate + Formate + CO (R07363, EC 1.13.11.53). Catalysed by 1,2-dihydroxy-3-keto-5-methylthiopentene dioxygenase: PverR02_22075.
S-Inosyl-L-homocysteine => S-Adenosyl-L-homocysteine. S-Adenosyl-L-homocysteine + H2O <=> S-Inosyl-L-homocysteine + Ammonia (R00193, EC 3.5.4.28). Catalysed by 5-methylthioadenosine/S-adenosylhomocysteine deaminase: PverR02_08485.
L-Homoserine => O-Acetyl-L-homoserine. Acetyl-CoA + L-Homoserine <=> CoA + O-Acetyl-L-homoserine (R01776, EC 2.3.1.31). Catalysed by homoserine O-acetyltransferase/O-succinyltransferase: PverR02_29555, PverR02_15360.
O-Acetyl-L-homoserine => L-Homocysteine. O-Acetyl-L-homoserine + Hydrogen sulfide <=> L-Homocysteine + Acetate (R01287, EC 2.5.1.49). Catalysed by O-acetylhomoserine (thiol)-lyase: PverR02_02340.
O-Acetyl-L-homoserine => L-Homocysteine. O-Acetyl-L-homoserine + Thiosulfate + Thioredoxin + H+ <=> L-Homocysteine + Sulfite + Thioredoxin disulfide + Acetate (R02026). Catalysed by O-acetylhomoserine (thiol)-lyase: PverR02_02340.
2-Oxobutanoate <=> (S)-2-Aminobutanoate. (S)-2-Aminobutanoate + 2-Oxoglutarate <=> 2-Oxobutanoate + L-Glutamate (R10991, EC 2.6.1.42). Catalysed by branched-chain amino acid aminotransferase: PverR02_20285.
(S)-2-Aminobutanoate => gamma-L-Glutamyl-L-2-aminobutyrate. ATP + L-Glutamate + (S)-2-Aminobutanoate <=> ADP + Orthophosphate + gamma-L-Glutamyl-L-2-aminobutyrate (R10993, EC 6.3.2.2). Catalysed by glutamate---cysteine ligase: PverR02_01280.
gamma-L-Glutamyl-L-2-aminobutyrate => Ophthalmate. ATP + gamma-L-Glutamyl-L-2-aminobutyrate + Glycine <=> ADP + Orthophosphate + Ophthalmate (R10994, EC 6.3.2.3). Catalysed by glutathione synthase: PverR02_29490.
O-Succinyl-L-homoserine => L-Homocysteine. O-Succinyl-L-homoserine + Hydrogen sulfide <=> L-Homocysteine + Succinate (R01288, EC 2.5.1.-). Catalysed by O-succinylhomoserine sulfhydrylase: PverR02_21480.
L-Cysteine <=> Pyruvate. L-Cysteine + H2O <=> Hydrogen sulfide + Pyruvate + Ammonia (R00782, EC 4.4.1.1, 4.4.1.13). Catalysed by cystathionine gamma-lyase: PverR02_17040; cysteine-S-conjugate beta-lyase: PverR02_14035.
3-Sulfino-L-alanine => 3-Sulfinylpyruvate. 3-Sulfino-L-alanine + 2-Oxoglutarate <=> 3-Sulfinylpyruvate + L-Glutamate (R02619, EC 2.6.1.1). Catalysed by aspartate aminotransferase: PverR02_22715.
Mercaptopyruvate => Pyruvate. Mercaptopyruvate + Thioredoxin <=> Hydrogen sulfide + Pyruvate + Thioredoxin disulfide (R03105, EC 2.8.1.2). Catalysed by thiosulfate/3-mercaptopyruvate sulfurtransferase: PverR02_29650, PverR02_02565.
L-Cysteine <=> Mercaptopyruvate. L-Cysteine + 2-Oxoglutarate <=> Mercaptopyruvate + Glutamate (R00896, EC 2.6.1.1). Catalysed by aspartate aminotransferase: PverR02_22715.
L-Cysteate <=> 3-Sulfopyruvate. L-Cysteate + 2-Oxoglutarate <=> 3-Sulfopyruvate + L-Glutamate (R02433, EC 2.6.1.1). Catalysed by aspartate aminotransferase: PverR02_22715.
L-Cysteine <=> D-Cysteine (R00903, EC 5.1.1.10). Catalysed by amino-acid racemase: PverR02_16145.
D-Cysteine => Pyruvate. D-Cysteine + H2O <=> Hydrogen sulfide + Ammonia + Pyruvate (R01874, EC 4.4.1.15). Catalysed by D-cysteine desulfhydrase: PverR02_01235.
L-Cystine => Thiocysteine. L-Cystine + H2O <=> Pyruvate + Ammonia + Thiocysteine (R02408, EC 4.4.1.1, 4.4.1.13). Catalysed by cystathionine gamma-lyase: PverR02_17040; cysteine-S-conjugate beta-lyase: PverR02_14035.
L-Serine => Dehydroalanine. L-Serine <=> Dehydroalanine + H2O (R00590, EC 4.3.1.17). Catalysed by L-serine dehydratase: PverR02_24815, PverR02_29135.
O-Phospho-L-serine <=> 3-Phosphonooxypyruvate. O-Phospho-L-serine + 2-Oxoglutarate <=> 3-Phosphonooxypyruvate + L-Glutamate (R04173, EC 2.6.1.52). Catalysed by phosphoserine aminotransferase: PverR02_08500.
3-Phosphonooxypyruvate <=> 3-Phospho-D-glycerate. 3-Phospho-D-glycerate + NAD+ <=> 3-Phosphonooxypyruvate + NADH + H+ (R01513, EC 1.1.1.95). Catalysed by D-3-phosphoglycerate dehydrogenase / 2-oxoglutarate reductase: PverR02_29860.
O-Phospho-L-serine => L-Cysteine. O-Phospho-L-serine + Hydrogen sulfide <=> L-Cysteine + Orthophosphate (R07274, EC 2.5.1.47). Catalysed by cysteine synthase: PverR02_06860, PverR02_23495, PverR02_07850.
1-Aminocyclopropane-1-carboxylate => 2-Oxobutanoate. 1-Aminocyclopropane-1-carboxylate + H2O <=> 2-Oxobutanoate + Ammonia (R00997, EC 3.5.99.7). Catalysed by 1-aminocyclopropane-1-carboxylate deaminase: PverR02_19865.
O-Acetyl-L-serine => S-Sulfo-L-cysteine. O-Acetyl-L-serine + Thiosulfate <=> S-Sulfo-L-cysteine + Acetate (R03132, EC 2.5.1.144). Catalysed by S-sulfo-L-cysteine synthase (O-acetyl-L-serine-dependent): PverR02_22945.
L-Methionine S-oxide => L-Methionine. L-Methionine + Thioredoxin disulfide + H2O <=> L-Methionine S-oxide + Thioredoxin (R02025, EC 1.8.4.14). Catalysed by L-methionine (R)-S-oxide reductase: PverR02_08970.

Modules complete in this genome:
Cysteine biosynthesis, serine => cysteine (M00021)
Methionine degradation (M00035)
Cysteine biosynthesis, homocysteine + serine => cysteine (M00338)
